Organism: Celeribacter baekdonensis B30. Proteins placed by automatic annotation (unreviewed entries).

Sub-pathway: AMP from IMP
Step 1 of 2: adenylosuccinate synthase (EC 6.3.4.4). Genes: purA (B30_05052, K2JE65)
  IMP + L-aspartate + GTP = N(6)-(1,2-dicarboxyethyl)-AMP + GDP + phosphate + 2 H(+) [RHEA:15753]
Step 2 of 2: adenylosuccinate lyase (EC 4.3.2.2). Genes: B30_07436 (K2JDP4)
  (2S)-2-[5-amino-1-(5-phospho-beta-D-ribosyl)imidazole-4-carboxamido]succinate = 5-amino-1-(5-phospho-beta-D-ribosyl)imidazole-4-carboxamide + fumarate [RHEA:23920]
  N(6)-(1,2-dicarboxyethyl)-AMP = fumarate + AMP [RHEA:16853]

Pathway: AMP biosynthesis via de novo pathway (purine metabolism) in Celeribacter baekdonensis B30.
